Phospholipid metabolism in Nitrosomonas nitrosa

Class: Lipid metabolism. Proteins placed by automatic annotation (unreviewed entries).

Member: acyl phosphate:glycerol-3-phosphate acyltransferase (EC 2.3.1.275). Genes: plsY (SAMN05421880_12253, A0A1I4S4N0)
  an acyl phosphate + sn-glycerol 3-phosphate = a 1-acyl-sn-glycero-3-phosphate + phosphate [RHEA:34075]
Member: phosphate acyltransferase (EC 2.3.1.274). Genes: plsX (SAMN05421880_11429, A0A1I4Q960)
  a fatty acyl-[ACP] + phosphate = an acyl phosphate + holo-[ACP] [RHEA:42292]
